Sucrose metabolism in Proteus mirabilis HI4320

Class: Glycan biosynthesis. Proteins placed by automatic annotation (unreviewed entries).

Other members. Genes: cscA (PMI2190, B4F1Q7)
